EMBL GEMs Mariniphaga anaerophila DSM 26910: Transport, extracellular
Organism: Mariniphaga anaerophila DSM 26910
39 reactions and 29 genes.
The model file names no subsystems; reactions are grouped by the subsystem or pathway that their identifiers have in BiGG, VMH, KEGG or MetaCyc, so a group may be only a fragment of its pathway.

- 4-Aminobutanoate [extracellular space] + H+ [extracellular space] <=> 4-Aminobutanoate [cytosol] + H+ [cytosol]. 4 aminobutyrate reversible transport in via proton symport, no gene assigned.
- Acetaldehyde [extracellular space] <=> Acetaldehyde [cytosol]. Acetaldehyde reversible transport, spontaneous (no gene).
- 2-Oxoglutarate [extracellular space] + H+ [extracellular space] <=> 2-Oxoglutarate [cytosol] + H+ [cytosol]. 2 oxoglutarate reversible transport via symport, encoded by WP_083570555.1.
- L-Alanine [extracellular space] + H+ [extracellular space] <=> L-Alanine [cytosol] + H+ [cytosol]. L alanine reversible transport via proton symport, encoded by WP_072998867.1.
- L-Alanine [extracellular space] + Sodium [extracellular space] => L-Alanine [cytosol] + Sodium [cytosol]. Alanine-Sodium symporter, encoded by WP_072998867.1.
- D Arabinose [extracellular space] <=> D Arabinose [cytosol]. D arabinose reversible transport, no gene assigned.
- L-Arginine [extracellular space] + H+ [extracellular space] => L-Arginine [cytosol] + H+ [cytosol]. L arganine reversible transport via proton symport, encoded by WP_073000470.1.
- Choline [extracellular space] + H+ [extracellular space] <=> Choline [cytosol] + H+ [cytosol]. Choline transport via proton symport, no gene assigned.
- CO2 [extracellular space] <=> CO2 [cytosol]. CO2 transporter via diffusion, spontaneous (no gene).
- Deoxyadenosine [extracellular space] + H+ [extracellular space] => Deoxyadenosine [cytosol] + H+ [cytosol]. Deoxyadenosine transport in via proton symport, encoded by WP_073001889.1.
- Deoxycytidine [extracellular space] + H+ [extracellular space] => Deoxycytidine [cytosol] + H+ [cytosol]. Deoxycytidine transport in via proton symport, encoded by WP_073001889.1.
- Deoxyuridine [extracellular space] + H+ [extracellular space] => Deoxyuridine [cytosol] + H+ [cytosol]. Deoxyuridine transport in via proton symport, encoded by WP_073001889.1.
- Ethanolamine [extracellular space] <=> Ethanolamine [cytosol]. Ethanolamine transport via diffusion  extracellular, no gene assigned.
- L-Fucose [extracellular space] + H+ [extracellular space] <=> L-Fucose [cytosol] + H+ [cytosol]. L-fucose transport via proton symport, encoded by WP_072999459.1.
- D-Glucose [extracellular space] + H+ [extracellular space] => D-Glucose [cytosol] + H+ [cytosol]. D-glucose transport in via proton symport, encoded by WP_073001705.1.
- D-Glyceraldehyde [extracellular space] <=> D-Glyceraldehyde [cytosol]. Glyceraldehyde facilitated diffusion, encoded by WP_073000423.1.
- Glycolate [extracellular space] + H+ [extracellular space] <=> Glycolate [cytosol] + H+ [cytosol]. Glycolate transport via proton symport, reversible, no gene assigned.
- Glycerol [cytosol] <=> Glycerol [extracellular space]. Glycerol transport via channel, encoded by WP_073000423.1.
- Glycine [extracellular space] + H+ [extracellular space] <=> Glycine [cytosol] + H+ [cytosol]. Glycine reversible transport via proton symport, encoded by WP_072998867.1.
- Guanine [extracellular space] + H+ [extracellular space] => Guanine [cytosol] + H+ [cytosol]. Guanine reversible transport via proton symport, encoded by WP_073001768.1.
- H2O [extracellular space] <=> H2O [cytosol]. H2O transport via diffusion, encoded by WP_073003230.1 (can also be spontaneous).
- Hydrogen sulfide [extracellular space] <=> Hydrogen sulfide [cytosol]. H2St, spontaneous (no gene).
- H+ [extracellular space] + Hypoxanthine [extracellular space] => H+ [cytosol] + Hypoxanthine [cytosol]. Hypoxanthine reversible transport via proton symport, encoded by WP_073001768.1.
- H+ [extracellular space] + Potassium [extracellular space] => H+ [cytosol] + Potassium [cytosol]. Potassium reversible transport  via proton symport, encoded by WP_073002705.1 or WP_083570608.1.
- H+ [extracellular space] + Lactose [extracellular space] <=> H+ [cytosol] + Lactose [cytosol]. Lactose transport via proton symport, no gene assigned.
- ATP [cytosol] + H2O [cytosol] + Maltopentaose [extracellular space] => ADP [cytosol] + H+ [cytosol] + Maltopentaose [cytosol] + Phosphate [cytosol]. Maltopentaose transport via ABC system, no gene assigned.
- Sodium [cytosol] + H+ [extracellular space] => H+ [cytosol] + Sodium [extracellular space]. Sodium proton antiporter  HNA is 11, encoded by WP_072999557.1 or WP_073002583.1 or WP_073002584.1 or WP_073002585.1 or WP_073002586.1 or WP_073002588.1 or WP_073002589.1.
- Ammonium [extracellular space] <=> Ammonium [cytosol]. Ammonia reversible transport, encoded by WP_073001197.1 or WP_073001325.1 (can also be spontaneous).
- NMN [extracellular space] => NMN [cytosol]. NMN permease, encoded by WP_073003118.1.
- O2 [extracellular space] <=> O2 [cytosol]. O2 transport  diffusion, spontaneous (no gene).
- H+ [extracellular space] + L-Proline [extracellular space] <=> H+ [cytosol] + L-Proline [cytosol]. L proline reversible transport via proton symport, encoded by WP_072999630.1 or WP_072999746.1 or WP_073000470.1 or WP_073000937.1.
- Sodium [extracellular space] + L-Proline [extracellular space] => Sodium [cytosol] + L-Proline [cytosol]. Na+/Proline-L symporter, encoded by WP_072998627.1 or WP_083570663.1.
- Spermidine [cytosol] + H+ [extracellular space] => H+ [cytosol] + Spermidine [extracellular space]. Spermidine transport out via proton antiport, no gene assigned.
- H+ [extracellular space] + Thiamin [extracellular space] => H+ [cytosol] + Thiamin [cytosol]. Thiamine transport in via proton symport, no gene assigned.
- Uracil [extracellular space] <=> Uracil [cytosol]. Uracil transport via facilated diffusion, encoded by WP_073002777.1.
- Urea [extracellular space] <=> Urea [cytosol]. Urea transport via facilitate diffusion, encoded by WP_073000423.1 or WP_073002188.1.
- H+ [extracellular space] + Uridine [extracellular space] => H+ [cytosol] + Uridine [cytosol]. Uridine transport in via proton symport, encoded by WP_073001889.1.
- Ornithine [extracellular space] <=> Ornithine [cytosol]. Ornithine transport via diffusion, no gene assigned.
- Ornithine [cytosol] + Putrescine [extracellular space] <=> Putrescine [cytosol] + Ornithine [extracellular space]. Putrescine/ornithine antiporter, encoded by WP_073002763.1.